MapMan bin: Phytohormone action > signalling peptides
Species: Oryza brachyantha
Database: MapMan bin assignment (PLAZA 5.0)
Identifier: 11.10
Parent bin: Phytohormone action
Child terms with annotated genes: Phytohormone action > signalling peptides > NCRP (non-cysteine-rich-peptide) category (90); Phytohormone action > signalling peptides > CRP (cysteine-rich-peptide) category (53)

Phytohormone action > signalling peptides > NCRP (non-cysteine-rich-peptide) category (90):
LOC102699805, LOC102702515, LOC102705393, LOC102706000, LOC102706293, LOC102706698, LOC102707811, LOC102714078, LOC102716436, LOC102716505, LOC102716901, LOC102717141, LOC102717479, LOC102717570, LOC102718592, LOC102720115, LOC102722738, LOC107304118, LOC107304454, LOC121053557, LOC121053854, OB01G11840, OB01G14970, OB01G14990, OB01G16630,
OB01G20270, OB01G26930, OB01G27750, OB01G38670, OB01G40220, OB01G40920, OB01G45710, OB02G11050, OB02G16490, OB02G19540, OB02G22870, OB02G30220, OB02G44820, OB03G17950, OB03G21480, OB03G29500, OB03G29510, OB03G29520, OB03G36720, OB03G37410, OB04G11210, OB04G19430, OB04G23190, OB04G23700, OB04G24490,
OB04G26710, OB04G36150, OB04G36190, OB04G37290, OB05G10740, OB05G14500, OB05G14560, OB05G14930, OB05G16240, OB05G16270, OB05G16280, OB05G23320, OB05G23330, OB05G30250, OB05G30260, OB05G31200, OB05G32220, OB05G33210, OB06G27390, OB06G34820, OB07G10560, OB07G11360, OB07G14610, OB07G21110, OB08G20500,
OB08G25730, OB08G26120, OB08G28930, OB09G13100, OB09G13110, OB09G13130, OB09G13680, OB09G19640, OB09G20570, OB10G22020, OB11G16000, OB11G23000, OB12G12940, OB12G17610, OB12G26480

Phytohormone action > signalling peptides > CRP (cysteine-rich-peptide) category (53):
LOC121055210, OB06G16070, OB01G19440, OB07G26340, LOC102722627, LOC107304408, OB07G16090, LOC121053782, LOC102716781, OB01G19780, LOC102700592, LOC102715395, OB04G33600, OB05G27710, LOC102714364, LOC102710925, LOC102707015, OB08G25710, LOC102708316, LOC107305052, LOC107305190, OB03G33850, LOC102720367, LOC121055738, LOC121055764,
OB03G14690, OB02G40000, LOC102714911, LOC102707303, LOC102701739, OB03G11860, LOC107304499, LOC102717249, OB0093G10050, LOC102719363, OB03G26700, LOC102702299, LOC102702571, OB07G16080, OB09G12760, LOC102705611, LOC102705924, LOC102712938, LOC102710021, LOC102706393, OB12G26500, LOC102716369, OB04G24840, OB01G41250, OB07G16060,
OB05G22420, LOC102719867, LOC102722581
